# Ribosome biogenesis in eukaryotes - Methanobacterium paludis
KEGG pathway mew03008
Organism: Methanobacterium paludis (Prokaryotes > Archaea > Methanobacteriota > Methanobacterium)
The steps and any description are KEGG's general ones. This genome's genes are matched to them by orthology.
Class: Genetic Information Processing > Translation

Ribosomes are the cellular factories responsible for making proteins. In eukaryotes, ribosome biogenesis involves the production and correct assembly of four rRNAs and about 80 ribosomal proteins. It requires hundreds of factors not present in the mature particle. In the absence of these proteins, ribosome biogenesis is stalled and cell growth is terminated even under optimal growth conditions. The primary pre-rRNA transcript is assembled into the 90S pre-ribosome, which contains both 40S and 60S assembly factors. Within this complex, the pre-rRNA is cleaved. pre-60S ribosomes are subjected to several sequential processing steps in the nucleoplasm involving numerous assembly intermediates before it is exported to the cytoplasm and matured into the 60S ribosomal subunit. The pre-40S ribosome is matured to the small ribosomal subunit in the cytoplasm by cleavage.

Genes:
  MSWAN_0465: Brix domain protein [K14561]
  MSWAN_2118: Pre-mRNA processing ribonucleoprotein, binding domain protein [K14564]
  MSWAN_2272: Ribosome biogenesis protein Nop10 [K11130]
  MSWAN_1195: Ribonuclease 3 [K03685; EC 3.1.26.3]
  MSWAN_1462: Ribonuclease P protein component 1 [K03538; EC 3.1.26.5]
  MSWAN_0457: Ribonuclease P protein component 2 [K03537; EC 3.1.26.5]
  MSWAN_0456: Ribonuclease P protein component 3 [K03539; EC 3.1.26.5]
  MSWAN_0657: small GTP-binding protein [K06943]
  MSWAN_1863: NMD3 family protein [K07562]
  MSWAN_1844: Translation initiation factor 6 [K03264]
  MSWAN_0459: Shwachman-Bodian-Diamond syndrome protein [K14574]
  MSWAN_1852: adenylate kinase [K18532; EC 2.7.4.3]
  MSWAN_0284: Non-specific serine/threonine protein kinase [K07178; EC 2.7.11.1]
